One subsystem of Lactobacillus otakiensis DSM 19908 = JCM 15040 (Tjmoutinho/Lactobacillus), a genome-scale metabolic model of Lentilactobacillus otakiensis DSM 19908 = JCM 15040: 13 reactions and 5 genes.
The model file names no subsystems; reactions are grouped by the subsystem or pathway that their identifiers have in BiGG, VMH, KEGG or MetaCyc, so a group may be only a fragment of its pathway.

1. (S)-3-Hydroxyhexadecanoyl-CoA:NAD+ oxidoreductase, EC 1.1.1.211, 1.1.1.35
   NAD + (S)-3-Hydroxyhexadecanoyl-CoA ⇌ NADH + H+ + 3-Oxopalmitoyl-CoA  (cytosol)
   Genes: (1423780_._3_._peg_._1388 or 1423780_._3_._peg_._1389 or 1423780_._3_._peg_._2364 or 1423780_._3_._peg_._3014) or (1423780_._3_._peg_._1388 or 1423780_._3_._peg_._1389 or 1423780_._3_._peg_._2364 or 1423780_._3_._peg_._3014)

2. myristoyl-CoA:acetylCoA C-myristoyltransferase, EC 2.3.1.155, 2.3.1.16
   Acetyl-CoA + Myristoyl-CoA ⇌ CoA + 3-Oxopalmitoyl-CoA  (cytosol)
   Genes: 1423780_._3_._peg_._2522

3. Hexanoyl-CoA:acetyl-CoA C-acyltransferase, EC 2.3.1.16
   Acetyl-CoA + Hexanoyl-CoA ⇌ CoA + 3-Oxooctanoyl-CoA  (cytosol)
   Genes: 1423780_._3_._peg_._2522

4. (S)-Hydroxyoctanoyl-CoA:NAD+ oxidoreductase, EC 1.1.1.211, 1.1.1.35
   NAD + (S)-Hydroxyoctanoyl-CoA ⇌ NADH + H+ + 3-Oxooctanoyl-CoA  (cytosol)
   Genes: (1423780_._3_._peg_._1388 or 1423780_._3_._peg_._1389 or 1423780_._3_._peg_._2364 or 1423780_._3_._peg_._3014) or (1423780_._3_._peg_._1388 or 1423780_._3_._peg_._1389 or 1423780_._3_._peg_._2364 or 1423780_._3_._peg_._3014)

5. (S)-3-Hydroxytetradecanoyl-CoA:NAD+ oxidoreductase, EC 1.1.1.211, 1.1.1.35
   NAD + (S)-3-Hydroxytetradecanoyl-CoA ⇌ NADH + H+ + 3-Oxotetradecanoyl-CoA  (cytosol)
   Genes: (1423780_._3_._peg_._1388 or 1423780_._3_._peg_._1389 or 1423780_._3_._peg_._2364 or 1423780_._3_._peg_._3014) or (1423780_._3_._peg_._1388 or 1423780_._3_._peg_._1389 or 1423780_._3_._peg_._2364 or 1423780_._3_._peg_._3014)

6. Lauroyl-CoA:acetyl-CoA C-acyltransferase, EC 2.3.1.16
   Acetyl-CoA + Lauroyl-CoA ⇌ CoA + 3-Oxotetradecanoyl-CoA  (cytosol)
   Genes: 1423780_._3_._peg_._2522

7. (S)-Hydroxydecanoyl-CoA:NAD+ oxidoreductase, EC 1.1.1.211, 1.1.1.35
   NAD + (S)-Hydroxydecanoyl-CoA ⇌ NADH + H+ + 3-Oxodecanoyl-CoA  (cytosol)
   Genes: (1423780_._3_._peg_._1388 or 1423780_._3_._peg_._1389 or 1423780_._3_._peg_._2364 or 1423780_._3_._peg_._3014) or (1423780_._3_._peg_._1388 or 1423780_._3_._peg_._1389 or 1423780_._3_._peg_._2364 or 1423780_._3_._peg_._3014)

8. Octanoyl-CoA:acetyl-CoA C-acyltransferase, EC 2.3.1.16
   Acetyl-CoA + Octanoyl-CoA ⇌ CoA + 3-Oxodecanoyl-CoA  (cytosol)
   Genes: 1423780_._3_._peg_._2522

9. Decanoyl-CoA:acetyl-CoA C-acyltransferase, EC 2.3.1.16
   Acetyl-CoA + Decanoyl-CoA ⇌ CoA + 3-Oxododecanoyl-CoA  (cytosol)
   Genes: 1423780_._3_._peg_._2522

10. (S)-3-Hydroxydodecanoyl-CoA:NAD+ oxidoreductase, EC 1.1.1.211, 1.1.1.35
   NAD + (S)-3-Hydroxydodecanoyl-CoA ⇌ NADH + H+ + 3-Oxododecanoyl-CoA  (cytosol)
   Genes: (1423780_._3_._peg_._1388 or 1423780_._3_._peg_._1389 or 1423780_._3_._peg_._2364 or 1423780_._3_._peg_._3014) or (1423780_._3_._peg_._1388 or 1423780_._3_._peg_._1389 or 1423780_._3_._peg_._2364 or 1423780_._3_._peg_._3014)

11. (3S)-3-Hydroxyacyl-CoA:NAD+ oxidoreductase, EC 1.1.1.-, 1.1.1.211, 1.1.1.35
   NAD + (S)-3-Hydroxyacyl-CoA ⇌ NADH + H+ + 3-Oxoacyl-CoA  (cytosol)
   Genes: 1423780_._3_._peg_._1388 or 1423780_._3_._peg_._1389 or 1423780_._3_._peg_._2364 or 1423780_._3_._peg_._3014

12. (S)-Hydroxyhexanoyl-CoA:NAD+ oxidoreductase, EC 1.1.1.211, 1.1.1.35
   NAD + (S)-Hydroxyhexanoyl-CoA ⇌ NADH + H+ + 3-Oxohexanoyl-CoA  (cytosol)
   Genes: (1423780_._3_._peg_._1388 or 1423780_._3_._peg_._1389 or 1423780_._3_._peg_._2364 or 1423780_._3_._peg_._3014) or (1423780_._3_._peg_._1388 or 1423780_._3_._peg_._1389 or 1423780_._3_._peg_._2364 or 1423780_._3_._peg_._3014)

13. butanoyl-CoA:acetyl-CoA C-butanoyltransferase, EC 2.3.1.16, 2.3.1.9
   Acetyl-CoA + Butyryl-CoA ⇌ CoA + 3-Oxohexanoyl-CoA  (cytosol)
   Genes: 1423780_._3_._peg_._2522 or 1423780_._3_._peg_._2522

Subsystem: Fatty acid elongation